Biotin metabolism - Bradyrhizobium dasycarpae
KEGG pathway bdy00780
Organism: Bradyrhizobium dasycarpae (Prokaryotes > Bacteria > Alphaproteobacteria > Bradyrhizobium)
Derived from the reference map by orthology, which does not show that the pathway is active here.
Only part of this genome's gene assignments is listed here.
Class: Metabolism > Metabolism of cofactors and vitamins

Reactions
  Malonyl-[acp] methyl ester => 3-Ketoglutaryl-[acp] methyl ester. Malonyl-[acp] methyl ester + Malonyl-[acyl-carrier protein] <=> 3-Ketoglutaryl-[acp] methyl ester + CO2 + Acyl-carrier protein (R10115, EC 2.3.1.41). Catalysed by 3-oxoacyl-[acyl-carrier-protein] synthase I: fabB (ACETMP_24410).
  Enoylglutaryl-[acp] methyl ester => Glutaryl-[acp] methyl ester. Enoylglutaryl-[acp] methyl ester + NADPH + H+ <=> Glutaryl-[acp] methyl ester + NADP+ (R10118, EC 1.3.1.10). Catalysed by enoyl-[acyl-carrier protein] reductase I: fabI (ACETMP_14500), fabI (ACETMP_24415).
  Glutaryl-[acp] methyl ester => 3-Ketopimeloyl-[acp] methyl ester. Glutaryl-[acp] methyl ester + Malonyl-[acyl-carrier protein] <=> 3-Ketopimeloyl-[acp] methyl ester + CO2 + Acyl-carrier protein (R10119, EC 2.3.1.41). Catalysed by 3-oxoacyl-[acyl-carrier-protein] synthase I: fabB.
  Enoylpimeloyl-[acp] methyl ester => Pimeloyl-[acyl-carrier protein] methyl ester. Enoylpimeloyl-[acp] methyl ester + NADPH + H+ <=> Pimeloyl-[acyl-carrier protein] methyl ester + NADP+ (R10122, EC 1.3.1.10). Catalysed by enoyl-[acyl-carrier protein] reductase I: fabI.
